Organism: Oryza sativa ssp. japonica
Source: MapMan bin assignment (PLAZA 5.0)

Genes assigned to this bin (1):
- LOC4327080 (uncharacterized LOC4327080)

MapMan bin: Cell cycle organisation > DNA replication > elongation > DNA polymerase delta complex > component POLD3
Identifier: 13.2.3.2.3
Parent bin: Cell cycle organisation > DNA replication > elongation > DNA polymerase delta complex
